Chorismate biosynthesis in Chryseobacterium limigenitum

Class: Metabolic intermediate biosynthesis. Proteins placed by automatic annotation (unreviewed entries).

Sub-pathway: chorismate from D-erythrose 4-phosphate and phosphoenolpyruvate
Step 3 of 7: 3-dehydroquinate dehydratase (EC 4.2.1.10). Genes: aroQ (SAMN05216324_102169, A0A1K2IFZ1)
  3-dehydroquinate = 3-dehydroshikimate + H2O [RHEA:21096]
Step 5 of 7: shikimate kinase (EC 2.7.1.71). Genes: aroK (SAMN05216324_114113, A0A1K2IU86)
  shikimate + ATP = 3-phosphoshikimate + ADP + H(+) [RHEA:13121]
Step 6 of 7: 3-phosphoshikimate 1-carboxyvinyltransferase (EC 2.5.1.19). Genes: SAMN05216324_11214 (A0A1K2ITB5)
  3-phosphoshikimate + phosphoenolpyruvate = 5-O-(1-carboxyvinyl)-3-phosphoshikimate + phosphate [RHEA:21256]
Step 7 of 7: chorismate synthase (EC 4.2.3.5). Genes: aroC (SAMN05216324_1106, A0A1K2IT01)
  5-O-(1-carboxyvinyl)-3-phosphoshikimate = chorismate + phosphate [RHEA:21020]
